One subsystem of EMBL GEMs Loktanella tamlensis DSM 26879, a genome-scale metabolic model of Loktanella tamlensis DSM 26879: 101 reactions and 82 genes.
The model file names no subsystems; reactions are grouped by the subsystem or pathway that their identifiers have in BiGG, VMH, KEGG or MetaCyc, so a group may be only a fragment of its pathway.

1. 2-dehydro-D-gluconate reductase (NADH)
   H+ + NADH + 2-Dehydro-D-gluconate -> D-Gluconate + NAD+  (cytosol)
   Genes: WP_090196518.1

2. 5-dehydro-D-gluconate reductase, EC 1.1.1.69
   5-Dehydro-D-gluconate + H+ + NADPH <-> D-Gluconate + NADP+  (cytosol)
   Genes: WP_090200853.1

3. Gluconokinase, EC 2.7.1.12
   ATP + D-Gluconate -> 6-Phospho-D-gluconate + ADP + H+  (cytosol)
   Genes: WP_090195116.1

4. 2-dehydro-D-gluconate reductase (NADPH), EC 1.1.1.215
   H+ + NADPH + 2-Dehydro-D-gluconate -> D-Gluconate + NADP+  (cytosol)
   Genes: WP_090196518.1

5. Arabinose-5-phosphate isomerase, EC 5.3.1.13
   D-Ribulose 5-phosphate <-> D-Arabinose 5-phosphate  (cytosol)
   Genes: WP_090201242.1

6. Alpha-amylase
   1,4-alpha-D-glucan -> Maltohexaose  (cytosol)
   Genes: WP_090195209.1

7. Maltodextrin glucosidase (maltohexaose), EC 3.2.1.20
   H2O + Maltohexaose -> D-Glucose + Maltopentaose  (cytosol)
   Genes: WP_090196161.1

8. Xylose isomerase, EC 5.3.1.5
   D-Glucose <-> D-Fructose  (cytosol)
   Genes: WP_090197144.1

9. Hexokinase (D-fructose:ATP), EC 2.7.1.4
   ATP + D-Fructose -> ADP + D-Fructose 6-phosphate + H+  (cytosol)
   Genes: WP_090196292.1

10. Mannose-6-phosphate isomerase, EC 5.3.1.8
   D-Mannose 6-phosphate <-> D-Fructose 6-phosphate  (cytosol)

11. Maltodextrin glucosidase (maltopentaose), EC 3.2.1.74
   H2O + Maltopentaose -> D-Glucose + Maltotetraose  (cytosol)
   Genes: WP_090196161.1

12. Maltodextrin glucosidase (maltotetraose)
   H2O + Maltotetraose -> D-Glucose + Maltotriose  (cytosol)
   Genes: WP_090196161.1

13. Maltodextrin glucosidase (maltotriose), EC 3.2.1.20
   H2O + Maltotriose -> D-Glucose + Maltose  (cytosol)
   Genes: WP_090196161.1

14. Maltose trehalose isomerase, EC 5.4.99.16
   Trehalose <-> Maltose  (cytosol)

15. N-acetylmuramate 6-phosphate hydrolase, EC 4.2.1.126
   N-acetylmuramate 6-phosphate + H2O -> N-Acetyl-D-glucosamine 6-phosphate + D-Lactate  (cytosol)

16. N-acetylglucosamine-6-phosphate deacetylase, EC 3.5.1.25
   N-Acetyl-D-glucosamine 6-phosphate + H2O -> Acetate + D-Glucosamine 6-phosphate  (cytosol)
   Genes: WP_090201190.1

17. Glucosamine-6-phosphate deaminase, EC 3.5.99.6
   D-Glucosamine 6-phosphate + H2O -> D-Fructose 6-phosphate + Ammonium  (cytosol)
   Genes: WP_090201173.1

18. Alcohol dehydrogenase (glycerol), EC 1.1.1.72
   D-Glyceraldehyde + H+ + NADH <-> Glycerol + NAD+  (cytosol)
   Genes: WP_090201801.1 or WP_090201816.1

19. Glycerol kinase, EC 2.7.1.30
   ATP + Glycerol -> ADP + Glycerol 3-phosphate + H+  (cytosol)
   Genes: WP_090195448.1

20. Glycerol-3-phosphate dehydrogenase (NADP), EC 1.1.1.94
   Glycerol 3-phosphate + NADP+ <-> Dihydroxyacetone phosphate + H+ + NADPH  (cytosol)
   Genes: WP_090201258.1

21. L-fuculose 1-phosphate aldolase, EC 4.1.2.17
   L-Fuculose 1-phosphate <-> Dihydroxyacetone phosphate + L-Lactaldehyde  (cytosol)
   Genes: WP_090195848.1

22. Rhamnulose-1-phosphate aldolase, EC 4.1.2.19
   L-Rhamnulose 1-phosphate <-> Dihydroxyacetone phosphate + L-Lactaldehyde  (cytosol)

23. Lactaldehyde dehydrogenase, EC 1.2.1.22
   H2O + L-Lactaldehyde + NAD+ -> 2 H+ + L-Lactate + NADH  (cytosol)
   Genes: WP_090195336.1 or WP_090199236.1 or WP_090200187.1 or WP_090200874.1 or WP_090201816.1

24. Lacaldehyde reductase (S-propane-1,2-diol forming), EC 1.1.1.77
   H+ + L-Lactaldehyde + NADH <-> (S)-Propane-1,2-diol + NAD+  (cytosol)
   Genes: WP_090199236.1

25. Alcohol dehydrogenase (butanol), EC 1.1.1, 1.1.1.-
   NAD+ + Butanol <-> Butanal + H+ + NADH  (cytosol)
   Genes: WP_090201801.1

26. Aldehyde dehydrogenase (butanal, NAD)
   Butanal + H2O + NAD+ -> Butyrate (n-C4:0) + 2 H+ + NADH  (cytosol)
   Genes: WP_090195336.1 or WP_090199236.1

27. Aldehyde dehydrogenase (propanal, NADP)
   H2O + NADP+ + Propanal -> 2 H+ + NADPH + Propionate (n-C3:0)  (cytosol)
   Genes: WP_090200187.1

28. Acetate-CoA ligase (ADP-forming), EC 6.2.1.13
   ATP + CoA + Propionate (n-C3:0) -> ADP + Phosphate + Propanoyl-CoA  (cytosol)
   Genes: WP_090199887.1

29. 2-methylcitrate synthase, EC 2.3.3.5
   H2O + Oxaloacetate + Propanoyl-CoA -> 2-Methylcitrate + CoA + H+  (cytosol)

30. 2-methylcitrate dehydratase, EC 4.2.1.79
   2-Methylcitrate -> Cis-2-Methylaconitate + H2O  (cytosol)

31. 2-methylisocitrate dehydratase, EC 4.2.1.99
   Cis-2-Methylaconitate + H2O <-> Methylisocitrate  (cytosol)
   Genes: WP_090194964.1

32. Methylisocitrate lyase, EC 4.1.3.30
   Methylisocitrate <-> Pyruvate + Succinate  (cytosol)
   Genes: WP_090197519.1

33. 2-dehydro-3-deoxy-6-phosphogalactonate aldolase, EC 4.1.2.55
   2-Dehydro-3-deoxy-D-galactonate 6-phosphate <-> Glyceraldehyde 3-phosphate + Pyruvate  (cytosol)
   Genes: WP_090199637.1

34. Pyruvate synthase
   2-Oxobutanoate + CoA + Ferredoxin (oxidized form 4:2) <-> CO2 + H+ + Propanoyl-CoA + Ferredoxin (reduced form 4:2)  (cytosol)

35. 3-methyl-2-oxopentanoate dehydrogenase (ferredoxin)
   (S)-3-Methyl-2-oxopentanoate + CoA + Ferredoxin (oxidized form 4:2) <-> CO2 + H+ + 2-Methylbutanoyl-CoA + Ferredoxin (reduced form 4:2)  (cytosol)

36. Phosphate acetyltransferase, EC 2.3.1.8
   Phosphate + Propanoyl-CoA -> CoA + Propanoyl phosphate  (cytosol)

37. Propionate kinase, EC 2.7.2.15
   ADP + Propanoyl phosphate <-> ATP + Propionate (n-C3:0)  (cytosol)
   Genes: WP_090199624.1

38. Allantoate amidohydrolase, EC 3.5.3.9
   Allantoate + 2 H+ + 2 H2O -> CO2 + 2 Ammonium + (-)-Ureidoglycolate  (cytosol)

39. Altronate hydrolase, EC 4.2.1.7
   D-Altronate -> 2-Dehydro-3-deoxy-D-gluconate + H2O  (cytosol)
   Genes: WP_090195471.1

40. 2-dehydro-3-deoxygluconokinase, EC 2.7.1.45
   2-Dehydro-3-deoxy-D-gluconate + ATP -> 2-Dehydro-3-deoxy-D-gluconate 6-phosphate + ADP + H+  (cytosol)
   Genes: WP_090201575.1

41. L-fucose isomerase, EC 5.3.1.3
   D Arabinose <-> D-Ribulose  (cytosol)
   Genes: WP_090201565.1

42. 3,5-cyclic-nucleotide phosphodiesterase
   H2O + Cyclic diguanosine monophosphate -> H+ + 5-Phosphoguanylyl(3->5)guanosine  (cytosol)
   Genes: WP_090197705.1 or WP_090197976.1 or WP_090198193.1 or WP_090201245.1

43. Cytidine hydrolase, EC 3.2.2.8
   Cytidine + H2O -> Cytosine + D-Ribose  (cytosol)
   Genes: WP_090198714.1

44. Ribokinase, EC 2.7.1.15
   ATP + D-Ribose -> ADP + H+ + Alpha-D-Ribose 5-phosphate  (cytosol)
   Genes: WP_090199805.1 or WP_090201119.1

45. Phosphopentomutase, EC 5.4.2, 5.4.2.2, 5.4.2.7
   Alpha-D-Ribose 1-phosphate <-> Alpha-D-Ribose 5-phosphate  (cytosol)
   Genes: WP_090199478.1 or WP_090201282.1

46. 2,4-dihydroxyhept-2-ene-1,7-dioic acid aldolase, EC 4.1.2.52
   2,4-Dihydroxyhept-2-enedioate -> Pyruvate + Succinic semialdehyde  (cytosol)
   Genes: WP_090195948.1

47. Deoxyribokinase, EC 2.7.1.15
   ATP + Deoxyribose -> 2-Deoxy-D-ribose 5-phosphate + ADP + H+  (cytosol)
   Genes: WP_090201119.1

48. Deoxyribose-phosphate aldolase, EC 4.1.2.4
   2-Deoxy-D-ribose 5-phosphate -> Acetaldehyde + Glyceraldehyde 3-phosphate  (cytosol)
   Genes: WP_090200210.1

49. Aldehyde dehydrogenase (acetaldehyde, NAD), EC 1.2.1.5
   Acetaldehyde + H2O + NAD+ -> Acetate + 2 H+ + NADH  (cytosol)
   Genes: WP_090195336.1 or WP_090199236.1 or WP_090200187.1 or (WP_090195336.1 and WP_090199236.1)

50. Aldehyde dehydrogenase (acetaldehyde, NADP), EC 1.2.1.5
   Acetaldehyde + H2O + NADP+ -> Acetate + 2 H+ + NADPH  (cytosol)
   Genes: WP_090200187.1

51. Phosphopentomutase 2 (deoxyribose), EC 5.4.2.7
   2-Deoxy-D-ribose 1-phosphate <-> 2-Deoxy-D-ribose 5-phosphate  (cytosol)
   Genes: WP_090199478.1

52. L-fucose isomerase, EC 5.3.1.3
   L-Fucose <-> L-fuculose  (cytosol)

53. L-fuculokinase, EC 2.7.1.51
   ATP + L-fuculose -> ADP + L-Fuculose 1-phosphate + H+  (cytosol)
   Genes: WP_090195892.1

54. Formyl-CoA Transferase, EC 2.8.3.16
   Formyl-CoA + Oxalate <-> Formate + Oxalyl-CoA  (cytosol)
   Genes: WP_090200894.1

55. Glycerol-2-phosphate phosphatase, EC 3.1.3.19
   Glycerol 2-phosphate + H2O -> Glycerol + Phosphate  (cytosol)
   Genes: WP_090199757.1

56. Galactarate dehydratase, EC 4.2.1.42
   D-Galactarate -> 5-Dehydro-4-deoxy-D-glucarate + H2O  (cytosol)
   Genes: WP_090195471.1

57. 5-dehydro-4-deoxyglucarate aldolase, EC 4.1.2.20
   5-Dehydro-4-deoxy-D-glucarate -> 2-Hydroxy-3-oxopropanoate + Pyruvate  (cytosol)

58. Hydroxypyruvate isomerase, EC 5.3.1.22
   Hydroxypyruvate <-> 2-Hydroxy-3-oxopropanoate  (cytosol)
   Genes: WP_090199710.1

59. Tartronate semialdehyde reductase, EC 1.1.1.60
   2-Hydroxy-3-oxopropanoate + H+ + NADH <-> (R)-Glycerate + NAD+  (cytosol)
   Genes: WP_090195605.1 or WP_090195835.1 or WP_090199436.1 or WP_090200910.1

60. Galactonate dehydratase, EC 4.2.1.6
   D-Galactonate -> 2-Dehydro-3-deoxy-D-galactonate + H2O  (cytosol)
   Genes: WP_090199637.1 or WP_090200862.1

61. 2-dehydro-3-deoxygalactonokinase, EC 2.7.1.58
   2-Dehydro-3-deoxy-D-galactonate + ATP -> 2-Dehydro-3-deoxy-D-galactonate 6-phosphate + ADP + H+  (cytosol)
   Genes: WP_090199635.1

62. A-galactosidase (melibiose), EC 3.2.1.22
   H2O + Melibiose -> D-Galactose + D-Glucose  (cytosol)
   Genes: WP_090199408.1

63. Galactokinase, EC 2.7.1.6
   ATP + D-Galactose <-> ADP + Alpha-D-Galactose 1-phosphate + H+  (cytosol)

64. UDPglucose--hexose-1-phosphate uridylyltransferase, EC 2.7.7.12
   Alpha-D-Galactose 1-phosphate + UDPglucose <-> D-Glucose 1-phosphate + UDPgalactose  (cytosol)

65. Phosphoglucomutase, EC 5.4.2.5
   D-Glucose 1-phosphate <-> D-Glucose 6-phosphate  (cytosol)
   Genes: WP_090195169.1 or WP_090201381.1 or WP_090201601.1 or WP_090201726.1

66. UDPglucose 4-epimerase, EC 5.1.3.2
   UDPglucose <-> UDPgalactose  (cytosol)
   Genes: WP_090196537.1 or WP_090197844.1 or WP_090200535.1 or WP_090201383.1

67. Glucarate dehydratase, EC 4.2.1.40
   D-Glucarate -> 5-Dehydro-4-deoxy-D-glucarate + H2O  (cytosol)
   Genes: WP_090200995.1

68. Glucuronate isomerase (D-glucuronate), EC 5.3.1.12
   D-Glucuronate <-> D-Fructuronate  (cytosol)
   Genes: WP_090200946.1

69. Mannonate oxidoreductase, EC 1.1.1.57
   D-Mannonate + NAD+ <-> D-Fructuronate + H+ + NADH  (cytosol)
   Genes: WP_090200940.1

70. Glucuronate isomerase (D-galacturonate), EC 5.3.1.12
   D-Galacturonate <-> D-Tagaturonate  (cytosol)
   Genes: WP_090200946.1

71. Tagaturonate reductase, EC 1.1.1.58
   D-Altronate + NAD+ <-> H+ + NADH + D-Tagaturonate  (cytosol)

72. Hexokinase (D-mannose:ATP), EC 2.7.1.7
   ATP + D-Mannose -> ADP + H+ + D-Mannose 6-phosphate  (cytosol)

73. Phosphomannomutase, EC 5.4.2.8
   D-Mannose 1-phosphate <-> D-Mannose 6-phosphate  (cytosol)

74. Hydroxypyruvate reductase (NADH), EC 1.1.1.81
   H+ + Hydroxypyruvate + NADH -> (R)-Glycerate + NAD+  (cytosol)
   Genes: WP_090195058.1 or WP_090195838.1 or WP_090196518.1 or WP_090199931.1 or WP_090200076.1

75. Hydroxypyruvate reductase (NADPH), EC 1.1.1.81
   H+ + Hydroxypyruvate + NADPH -> (R)-Glycerate + NADP+  (cytosol)
   Genes: WP_090195838.1 or WP_090196518.1 or WP_090200076.1

76. L-idonate 5-dehydrogenase, EC 1.1.1.366
   5-Dehydro-D-gluconate + H+ + NADH <-> L-Idonate + NAD+  (cytosol)
   Genes: WP_090200885.1

77. L-indonate 5-dehydrogenase (NADP), EC 1.1.1.264
   5-Dehydro-D-gluconate + H+ + NADPH -> L-Idonate + NADP+  (cytosol)
   Genes: WP_090200885.1

78. Ketoinositol reductase
   Myo-Inositol + NADP+ <-> H+ + NADPH + 2-Inosose  (cytosol)
   Genes: WP_090199334.1 or WP_090201194.1

79. B-galactosidase, EC 3.2.1.23
   H2O + Lactose -> D-Galactose + D-Glucose  (cytosol)
   Genes: WP_090199399.1

80. Malate decarboxylating oxidoreductase (decarboxylating), EC 1.1.1.83
   D-Malate + NAD+ -> CO2 + NADH + Pyruvate  (cytosol)
   Genes: WP_090195863.1

81. Maltodextrin glucosidase (maltoheptaose), EC 3.2.1.20
   H2O + Maltoheptaose -> D-Glucose + Maltohexaose  (cytosol)
   Genes: WP_090196161.1

82. Methylmalonyl-CoA mutase
   Succinyl-CoA -> (S)-Methylmalonyl-CoA  (cytosol)
   Genes: WP_090196418.1

83. Methylmalonyl-CoA decarboxylase, EC 4.1.1.9
   H+ + (S)-Methylmalonyl-CoA -> CO2 + Propanoyl-CoA  (cytosol)

84. Methylmalonyl-CoA epimerase, EC 5.1.99.1
   (R)-Methylmalonyl-CoA <-> (S)-Methylmalonyl-CoA  (cytosol)
   Genes: WP_090196030.1

85. Methylmalonyl-CoA mutase, EC 5.4.99.2
   Succinyl-CoA -> (R)-Methylmalonyl-CoA  (cytosol)
   Genes: WP_090196418.1

86. D-mannonate hydrolyase, EC 4.2.1.8
   D-Mannonate -> 2-Dehydro-3-deoxy-D-gluconate + H2O  (cytosol)
   Genes: WP_090200939.1

87. Phosphoglycolate phosphatase, EC 3.1.3.18
   2-Phosphoglycolate + H2O -> Glycolate + Phosphate  (cytosol)
   Genes: WP_090200498.1 or WP_090201726.1

88. Glycolate oxidase
   Glycolate + Ubiquinone-8 -> Glyoxylate + Ubiquinol-8  (cytosol)
   Genes: (WP_090199726.1 and WP_090199728.1) or (WP_090199726.1 and WP_090199728.1 and WP_090199734.1)

89. Glycolate oxidase
   Glycolate + Menaquinone 8 -> Glyoxylate + Menaquinol 8  (cytosol)
   Genes: (WP_090199726.1 and WP_090199728.1) or (WP_090199726.1 and WP_090199728.1 and WP_090199734.1)

90. Glycolate oxidase
   2-Demethylmenaquinone 8 + Glycolate -> 2-Demethylmenaquinol 8 + Glyoxylate  (cytosol)
   Genes: (WP_090199726.1 and WP_090199728.1) or (WP_090199726.1 and WP_090199728.1 and WP_090199734.1)

91. L-rhamnose isomerase, EC 5.3.1.14
   L-Rhamnose <-> L-Rhamnulose  (cytosol)
   Genes: WP_090195871.1

92. Rhamnulokinase, EC 2.7.1.5
   ATP + L-Rhamnulose -> ADP + H+ + L-Rhamnulose 1-phosphate  (cytosol)

93. Sucrose hydrolyzing enzyme, EC 3.2.1.48
   H2O + Sucrose -> D-Fructose + D-Glucose  (cytosol)
   Genes: WP_090196161.1

94. Trehalose-6-phosphate hydrolase, EC 3.2.1.93
   H2O + Alpha,alpha'-Trehalose 6-phosphate -> D-Glucose 6-phosphate + D-Glucose  (cytosol)
   Genes: WP_090196161.1

95. Uridine hydrolase, EC 3.2.2.3
   H2O + Uridine -> D-Ribose + Uracil  (cytosol)
   Genes: WP_090198714.1

96. Xylose isomerase, EC 5.3.1.5
   D-Xylose <-> D-Xylulose  (cytosol)
   Genes: WP_090197144.1

97. Xylulokinase, EC 2.7.1.17
   ATP + D-Xylulose -> ADP + H+ + D-Xylulose 5-phosphate  (cytosol)
   Genes: WP_090197142.1

98. Gamma-glutamyl-gamma aminobutyric acid dehydrogenase, EC 1.2.1.-
   Gamma-glutamyl-gamma-butyraldehyde + H2O + NADP+ <-> Gamma-glutamyl-gamma aminobutyric acid + 2 H+ + NADPH  (cytosol)

99. Gamma-glutamyl-gamma-aminobutyric acid hydrolase, EC 3.5.1.94
   Gamma-glutamyl-gamma aminobutyric acid + H2O -> 4-Aminobutanoate + L-Glutamate  (cytosol)
   Genes: WP_090200520.1

100. Gamma glutamyl putrescine synthase, EC 6.3.1.11
   ATP + L-Glutamate + Putrescine -> ADP + Gamma-glutamyl-putrescine + H+ + Phosphate  (cytosol)
   Genes: WP_090196742.1 or WP_090196747.1

101. Gamma glutamyl putrescine oxidase
   Gamma-glutamyl-putrescine + H2O + O2 -> Gamma-glutamyl-gamma-butyraldehyde + Hydrogen peroxide + Ammonium  (cytosol)
   Genes: WP_090200335.1

Subsystem: Alternate Carbon Metabolism